Gluconeogenesis in Micromonospora auratinigra

Class: Carbohydrate biosynthesis. Proteins placed by automatic annotation (unreviewed entries).

Member: phosphoenolpyruvate carboxykinase (GTP) (EC 4.1.1.32). Genes: pckG (GA0070611_5390, A0A1A9A6Z1)
  oxaloacetate + GTP = phosphoenolpyruvate + GDP + CO2 [RHEA:10388]
Member: fructose-bisphosphatase (EC 3.1.3.11). Genes: GA0070611_5406 (A0A1A9A6U3)
  beta-D-fructose 1,6-bisphosphate + H2O = beta-D-fructose 6-phosphate + phosphate [RHEA:11064]
Member: pyruvate, water dikinase (EC 2.7.9.2). Genes: GA0070611_0662 (A0A1A8Z4L7)
  pyruvate + ATP + H2O = phosphoenolpyruvate + AMP + phosphate + 2 H(+) [RHEA:11364]
Member: glucose-6-phosphate isomerase (EC 5.3.1.9). Genes: pgi (GA0070611_2022, A0A1A8ZFE8)
  alpha-D-glucose 6-phosphate = beta-D-fructose 6-phosphate [RHEA:11816]
Member: triose-phosphate isomerase (EC 5.3.1.1). Genes: tpiA (GA0070611_2646, A0A1A8ZKF0)
  D-glyceraldehyde 3-phosphate = dihydroxyacetone phosphate [RHEA:18585]
